Pathway: Pyrimidine metabolism - Actinomyces respiraculi
KEGG pathway arep00240
Organism: Actinomyces respiraculi (Prokaryotes > Bacteria > Actinomycetota > Actinomyces)
Genes are placed on KEGG's reference pathway by orthology. The organism may not use every step.
Class: Metabolism > Nucleotide metabolism

Deoxyribonucleotide biosynthesis, ADP/GDP/CDP/UDP => dATP/dGTP/dCTP/dUTP (module M00053, complete in this genome)
Step 1: ADP => dADP. dADP + Thioredoxin disulfide + H2O <=> Thioredoxin + ADP (R02017, EC 1.17.4.1). Catalysed by ribonucleoside-diphosphate reductase alpha chain: nrdE (ID810_11900); ribonucleoside-diphosphate reductase beta chain: nrdF (ID810_11875).
Step 2: dADP => dATP. ATP + dADP <=> ADP + dATP (R01137, EC 2.7.4.6). Catalysed by nucleoside-diphosphate kinase: ndk (ID810_04580).
Step 3: New starting compound: GDP => dGDP. dGDP + Thioredoxin disulfide + H2O <=> GDP + Thioredoxin (R02019, EC 1.17.4.1). Catalysed by ribonucleoside-diphosphate reductase alpha chain: nrdE; ribonucleoside-diphosphate reductase beta chain: nrdF.
Step 4: dGDP => dGTP. ATP + dGDP <=> ADP + dGTP (R01857, EC 2.7.4.6). Catalysed by nucleoside-diphosphate kinase: ndk.
Step 5: New starting compound: CDP => dCDP. dCDP + Thioredoxin disulfide + H2O <=> Thioredoxin + CDP (R02024, EC 1.17.4.1). Catalysed by ribonucleoside-diphosphate reductase alpha chain: nrdE; ribonucleoside-diphosphate reductase beta chain: nrdF.
Step 6: dCDP <=> dCTP. ATP + dCDP <=> ADP + dCTP (R02326, EC 2.7.4.6). Catalysed by nucleoside-diphosphate kinase: ndk.
Step 7: New starting compound: UDP => dUDP. dUDP + Thioredoxin disulfide + H2O <=> Thioredoxin + UDP (R02018, EC 1.17.4.1). Catalysed by ribonucleoside-diphosphate reductase alpha chain: nrdE; ribonucleoside-diphosphate reductase beta chain: nrdF.
Step 8: dUDP <=> dUTP. ATP + dUDP <=> ADP + dUTP (R02331, EC 2.7.4.6). Catalysed by nucleoside-diphosphate kinase: ndk.

De novo pyrimidine biosynthesis, glutamine (+ PRPP) => UMP (module M00051, partly present)
Step 1: L-Glutamine => Carbamoyl phosphate. 2 ATP + L-Glutamine + HCO3- + H2O <=> 2 ADP + Orthophosphate + L-Glutamate + Carbamoyl phosphate (R00575, EC 6.3.5.5). Catalysed by carbamoyl-phosphate synthase large subunit: carB (ID810_06055).
Step 2: Carbamoyl phosphate => N-Carbamoyl-L-aspartate. Carbamoyl phosphate + L-Aspartate <=> Orthophosphate + N-Carbamoyl-L-aspartate (R01397, EC 2.1.3.2). Catalysed by aspartate carbamoyltransferase catalytic subunit: ID810_06040.
Step 3: N-Carbamoyl-L-aspartate <=> (S)-Dihydroorotate. (S)-Dihydroorotate + H2O <=> N-Carbamoyl-L-aspartate (R01993, EC 3.5.2.3). Catalysed by dihydroorotase: ID810_06045.
Step 4: (S)-Dihydroorotate <=> Orotate. (S)-Dihydroorotate + Quinone <=> Orotate + Hydroquinone (R01868, EC 1.3.5.2). Catalysed by dihydroorotate dehydrogenase: ID810_05480.
Step 5: Orotate + 5-Phospho-alpha-D-ribose 1-diphosphate <=> Orotidine 5'-phosphate. Orotidine 5'-phosphate + Diphosphate <=> Orotate + 5-Phospho-alpha-D-ribose 1-diphosphate (R01870, EC 2.4.2.10). Catalysed by orotate phosphoribosyltransferase: ID810_10785.
Step 6: Orotidine 5'-phosphate => UMP. Orotidine 5'-phosphate <=> UMP + CO2 (R00965, EC 4.1.1.23). Catalysed by orotidine-5'-phosphate decarboxylase: pyrF (ID810_06060).

Pyrimidine deoxyribonucleotide biosynthesis, UDP => dTTP (module M00938, partly present)
Step 1: UDP => dUDP. Reaction R02018 (nrdE, nrdF), as in step 7 of module M00053.
Step 2: dUDP <=> dUTP. Reaction R02331 (ndk), as in step 8 of module M00053.
Step 3: dUTP => dUMP. Reaction R02100. No gene is listed for this step.
Step 4: dUMP => dTMP. dUMP + 5,10-Methylenetetrahydrofolate <=> Dihydrofolate + dTMP (R02101, EC 2.1.1.45). Catalysed by thymidylate synthase: ID810_03605.
Step 5: dTMP => dTDP. ATP + dTMP <=> ADP + dTDP (R02094, EC 2.7.4.9). Catalysed by dTMP kinase: tmk (ID810_11365).
Step 6: dTDP <=> dTTP. ATP + dTDP <=> ADP + dTTP (R02093, EC 2.7.4.6). Catalysed by nucleoside-diphosphate kinase: ndk.

Pyrimidine ribonucleotide biosynthesis, UMP => UDP/UTP,CDP/CTP (module M00052, partly present)
Step 1: UMP <=> UDP. ATP + UMP <=> ADP + UDP (R00158, EC 2.7.4.22). Catalysed by uridylate kinase: ID810_04770.
Step 2: UDP <=> UTP. ATP + UDP <=> ADP + UTP (R00156, EC 2.7.4.6). Catalysed by nucleoside-diphosphate kinase: ndk.
Step 3: UTP => CTP. Reaction R00571 or R00573. No gene is listed for this step.
Step 4: CTP <=> CDP. ATP + CDP <=> ADP + CTP (R00570, EC 2.7.4.6). Catalysed by nucleoside-diphosphate kinase: ndk.

Further reactions
  Uracil => UMP. UMP + Diphosphate <=> Uracil + 5-Phospho-alpha-D-ribose 1-diphosphate (R00966, EC 2.4.2.9). Catalysed by uracil phosphoribosyltransferase: upp (ID810_11840); pyrimidine operon attenuation protein / uracil phosphoribosyltransferase: pyrR (ID810_06035).
  dUMP => dUDP. ATP + dUMP <=> ADP + dUDP (R02098, EC 2.7.4.9). Catalysed by dTMP kinase: tmk.
  Deoxyuridine => dUMP. ATP + Deoxyuridine <=> ADP + dUMP (R02099, EC 2.7.1.21). Catalysed by thymidine kinase: ID810_06800.
  Deoxyuridine <=> Uracil. Deoxyuridine + Orthophosphate <=> Uracil + 2-Deoxy-D-ribose 1-phosphate (R02484, EC 2.4.2.4). Catalysed by thymidine phosphorylase: ID810_04025.
  Thymidine => dTMP. ATP + Thymidine <=> ADP + dTMP (R01567, EC 2.7.1.21). Catalysed by thymidine kinase: ID810_06800.
  Thymidine <=> Thymine + 2-Deoxy-D-ribose 1-phosphate. Thymidine + Orthophosphate <=> Thymine + 2-Deoxy-D-ribose 1-phosphate (R01570, EC 2.4.2.4). Catalysed by thymidine phosphorylase: ID810_04025.
  dTTP => dTMP. dTTP + H2O <=> dTMP + Diphosphate (R11323, EC 3.6.1.-). Catalysed by nucleoside triphosphate pyrophosphatase: maf (ID810_02090).
  UTP => UMP. UTP + H2O <=> UMP + Diphosphate (R00662, EC 3.6.1.-). Catalysed by nucleoside triphosphate pyrophosphatase: maf.
  UTP => dUTP. UTP + Formate <=> dUTP + CO2 + H2O (R11635, EC 1.1.98.6). Catalysed by ribonucleoside-triphosphate reductase (formate): ID810_00745.
  CTP => CMP. CTP + H2O <=> CMP + Diphosphate (R00515, EC 3.6.1.-). Catalysed by nucleoside triphosphate pyrophosphatase: maf.
  2'-Deoxy-5-hydroxymethylcytidine-5'-diphosphate => 2'-Deoxy-5-hydroxymethylcytidine-5'-triphosphate. 2'-Deoxy-5-hydroxymethylcytidine-5'-diphosphate + ATP <=> 2'-Deoxy-5-hydroxymethylcytidine-5'-triphosphate + ADP (R00139, EC 2.7.4.6). Catalysed by nucleoside-diphosphate kinase: ndk.
  Deoxycytidine => Deoxyuridine. Deoxycytidine + H2O <=> Deoxyuridine + Ammonia (R02485, EC 3.5.4.5). Catalysed by cytidine deaminase: ID810_04020.
  Cytidine => Uridine. Cytidine + H2O <=> Uridine + Ammonia (R01878, EC 3.5.4.5). Catalysed by cytidine deaminase: ID810_04020.
  CTP => dCTP. CTP + Formate <=> dCTP + CO2 + H2O (R11636, EC 1.1.98.6). Catalysed by ribonucleoside-triphosphate reductase (formate): ID810_00745.

Modules complete in this genome
  Deoxyribonucleotide biosynthesis, ADP/GDP/CDP/UDP => dATP/dGTP/dCTP/dUTP (M00053)
